MapMan bin: Coenzyme metabolism > tetrapyrrol biosynthesis > protoporphyrin IX formation > coproporphyrinogen III oxidase activities > oxygen-dependent coproporphyrinogen III oxidase (HemF)
Species: Calamus simplicifolius
Database: MapMan bin assignment (PLAZA 5.0)
Identifier: 7.12.4.2.1
Parent bin: Coenzyme metabolism > tetrapyrrol biosynthesis > protoporphyrin IX formation > coproporphyrinogen III oxidase activities

Genes assigned to this bin (3):
- CALSI_Maker00002382
- CALSI_Maker00026761
- CALSI_Maker00014624
